L-alanine degradation via dehydrogenase pathway in Thermostaphylospora chromogena

Class: Amino-acid degradation. Proteins placed by automatic annotation (unreviewed entries).

Sub-pathway: NH(3) and pyruvate from L-alanine
Step 1 of 1: alanine dehydrogenase (EC 1.4.1.1). Genes: SAMN04489764_3294 (A0A1H1G0K6)
  L-alanine + NAD(+) + H2O = pyruvate + NH4(+) + NADH + H(+) [RHEA:18405]
